Path2Models BMID000000142047: Lysine biosynthesis
Organism: Candida albicans (strain SC5314 / ATCC MYA-2876)
14 reactions and 26 genes.
The model assigns no subsystems; reactions are grouped by the KEGG pathway of their KEGG reaction, so a group may be only a fragment of its pathway. Arrows are two-way because the pipeline did not curate directions.

- ATP + L-aspartate(1-) <=> 4-phosphonato-L-aspartic acid(2-) + ADP in the intracellular. ATP:L-aspartate 4-phosphotransferase (EC 2.7.2.4), encoded by CaO19_1235 or CaO19_6959 or CaO19_8820.
- H(+) + 4-phosphonato-L-aspartic acid(2-) + NADPH <=> L-aspartate 4-semialdehyde + NADP(+) + phosphate in the intracellular. L-Aspartate-4-semialdehyde:NADP+ oxidoreductase (phosphorylating) (EC 1.2.1.11), encoded by CaO19_1559 or CaO19_9132.
- H(+) + NADH(2-) + L-aspartate 4-semialdehyde <=> L-homoserine zwitterion + NAD(+) in the intracellular. L-Homoserine:NAD+ oxidoreductase (EC 1.1.1.3), encoded by CaO19_10468 or CaO19_2951.
- H(+) + L-aspartate 4-semialdehyde + NADPH <=> L-homoserine zwitterion + NADP(+) in the intracellular. L-homoserine:NADP+ oxidoreductase (EC 1.1.1.3), encoded by CaO19_10468 or CaO19_2951.
- H2O + L-saccharopine + NADP(+) <=> H(+) + allysine zwitterion + NADPH + L-glutamate in the intracellular. N6-(L-1,3-Dicarboxypropyl)-L-lysine:NADP+ oxidoreductase (EC 1.5.1.10, 1.5.1.9), encoded by CaO19_7448.
- H(+) + alpha-Aminoadipoyl-S-acyl enzyme + NADPH <=> allysine zwitterion + NADP(+) + Holo-Lys2 in the intracellular. L-2-Aminoadipate-6-semialdehyde:NAD(P)+ 6-oxidoreductase (EC 1.2.1.31), encoded by CaO19_10487 or CaO19_2970.
- L-Aminoadipate_adenylate + Holo-Lys2 <=> H(+) + AMP + alpha-Aminoadipoyl-S-acyl enzyme in the intracellular. L-2-Aminoadipate-6-semialdehyde:NAD(P)+ 6-oxidoreductase (EC 1.2.1.31), encoded by CaO19_10487 or CaO19_2970.
- 2-oxoglutarate + L-2-aminoadipate <=> 2-oxoadipate(2-) + L-glutamate in the intracellular. L-2-aminoadipate:2-oxoglutarate aminotransferase (EC 2.6.1.39), encoded by CaO19_2098 or CaO19_9645.
- NAD(+) + (1R,2S)-homoisocitrate <=> NADH(2-) + CO(2) + 2-oxoadipate(2-) in the intracellular. (1R,2S)-1-hydroxybutane-1,2,4-tricarboxylate:NAD+ oxidoreductase (decarboxylating) (EC 1.1.1.286, 1.1.1.87), encoded by CaO19_10060 or CaO19_2525.
- H2O + L-saccharopine + NAD(+) <=> H(+) + NADH(2-) + 2-oxoglutarate + L-lysinium(1+) in the intracellular. N6-(L-1,3-Dicarboxypropyl)-L-lysine:NAD+ oxidoreductase (L-lysine-forming) (EC 1.5.1.7), encoded by CaO19_1790 or CaO19_9356.
- H2O + 2-oxoglutarate + acetyl-CoA(4-) <=> H(+) + (2R)-homocitrate + CoA in the intracellular. acetyl-CoA:2-oxoglutarate C-acetyltransferase (thioester-hydrolysing, carboxymethyl forming) (EC 2.3.3.14, 4.1.3.21), encoded by CaO19_11982 or CaO19_4506 or CaO19_772 or CaO19_8394.
- H2O + but-1-ene-1,2,4-tricarboxylate <=> (2R)-homocitrate in the intracellular. 2-Hydroxybutane-1,2,4-tricarboxylate hydro-lyase (EC 4.2.1.114, 4.2.1.36, 4.2.1.79), encoded by CaO19_13742 or CaO19_13953 or CaO19_6385 or CaO19_6632.
- H(+) + L-2-aminoadipate + ATP <=> diphosphate(3-) + L-Aminoadipate_adenylate in the intracellular. L-2-aminoadipate-6-semialdehyde:NAD(P)+ 6-oxidoreductase (EC 1.2.1.31), encoded by CaO19_10487 or CaO19_2970.
- H2O + but-1-ene-1,2,4-tricarboxylate <=> (1R,2S)-homoisocitrate in the intracellular. Homoisocitrate hydro-lyase (EC 4.2.1.114, 4.2.1.36), encoded by CaO19_11327 or CaO19_3846.

Genes: CaO19_1235, CaO19_6959, CaO19_8820, CaO19_1559, CaO19_9132, CaO19_10468, CaO19_2951, CaO19_1790, CaO19_9356, CaO19_7448, CaO19_10487, CaO19_2970, CaO19_10060, CaO19_2525, CaO19_11327, CaO19_3846, CaO19_11982, CaO19_4506, CaO19_772, CaO19_8394, CaO19_2098, CaO19_9645, CaO19_13742, CaO19_13953, CaO19_6385, CaO19_6632